Pathway: ABC transporters - Roseibium porphyridii
KEGG pathway rpop02010
Organism: Roseibium porphyridii (Prokaryotes > Bacteria > Alphaproteobacteria > Roseibium)
Derived from the reference map by orthology, which does not show that the pathway is active here.
Class: Environmental Information Processing > Membrane transport

[Interactions and regulation (reference wiring, genes placed by orthology)]
* Key: -> activation, -| inhibition, => induced expression, =| repressed expression, --- binding, -+- dissociation, ..> indirect effect, -/- lost interaction, ... state change.
* Orthophosphate is linked to the complex of pstB + pstA + pstC + K1718_01105 [pstS]/K1718_21760 [pstS] (relation type not given)
* Tungstate is linked to the complex of K1718_06430 [tupC] + K1718_06435 [tupB] + K1718_06425 [tupA] (relation type not given)
* Nitrate/Nitrite/Cyanate is linked to the complex of K1718_24275 [nrtC]/K1718_27290 [nrtC] + ntrB/K1718_27285 [nrtB] + K1718_24285 [nrtA]/K1718_27280 [nrtA] (relation type not given)
* Orthophosphoric monoester is linked to the complex of phnC + phnE + phnD/K1718_24460 [phnD] (relation type not given)
* Capsular polysaccharide is linked to the complex of K1718_24825 [kpsM] + K1718_24830 [kpsT] + K1718_24835 [kpsE] (relation type not given)
* Taurine is linked to the complex of K1718_13150 [tauB] + K1718_13155 [tauC] + K1718_13145 [tauA] (relation type not given)
* 4-Amino-5-hydroxymethyl-2-methylpyrimidine/N-Formyl-4-amino-5-aminomethyl-2-methylpyrimidine is linked to the complex of K1718_05335 [thiX] + K1718_05340 [thiY] (relation type not given)
* Spermidine/Putrescine is linked to the complex of K1718_07825 [potA] + K1718_07835 [potB] + K1718_07830 [potC] + K1718_07840 [potD] (relation type not given)
* Fe3+ is linked to the complex of K1718_03125 [afuC] group (K1718_03125 [afuC], K1718_05615 [afuC], K1718_15775 [afuC], K1718_21925 [afuC], K1718_23745 [afuC]) + K1718_03130 [afuB] group (K1718_03130 [afuB], K1718_05620 [afuB], K1718_21930 [afuB], K1718_23395 [afuB], K1718_23740 [afuB]) + K1718_03120 [afuA] group (K1718_03120 [afuA], K1718_05625 [afuA], K1718_09350 [afuA], K1718_21935 [afuA], K1718_23390 [afuA], K1718_23735 [afuA]) (relation type not given)
* Molybdate is linked to the complex of modC + modB + modA (relation type not given)
* L-Amino acid is linked to the complex of K1718_16095 [aapP]/K1718_16430 [aapP] + K1718_00420 [aapM]/K1718_16020 [aapM]/K1718_16435 [aapM] + K1718_16025 [aapQ]/K1718_16440 [aapQ] + K1718_16030 [aapJ]/K1718_16445 [aapJ] (relation type not given)
* Lipoprotein is linked to the complex of K1718_14480 [lolD]/K1718_23070 [lolD] + K1718_14475 [lolC_E_F]/K1718_23065 [lolC_E_F] (relation type not given)
* Putrescine is linked to the complex of K1718_23420 [potI] + K1718_23430 [potG] + K1718_23435 [potF] + K1718_23425 [potH] (relation type not given)
* Lipopolysaccharide is linked to the complex of lptB + lptG + lptF (relation type not given)
* Heme is linked to the complex of ccmA + ccmB + K1718_02080 [ccmC] (relation type not given)
* Maltose/Maltodextrin is linked to ugpC group (ugpC, K1718_06605 [malK], K1718_01130 [msmX], K1718_04375 [msmX], K1718_04380 [msmX], K1718_06680 [msmX], K1718_06685 [msmX], K1718_07165 [msmX], K1718_07670 [msmX], K1718_09050 [msmX], K1718_12805 [msmX], K1718_19530 [msmX]) (relation type not given)
* Betaine/Choline/L-Proline is linked to the complex of choV group (choV, K1718_05680 [proV], K1718_07885 [proV], K1718_10535 [proV]) + choW group (choW, K1718_05675 [proW], K1718_07880 [proW], K1718_10540 [proW]) + K1718_05670 [proX] group (K1718_05670 [proX], K1718_07890 [proX], K1718_10530 [proX], K1718_23605 [proX]) (relation type not given)
* Galactose oligosaccharide/Cyclomaltodextrin/Maltodextrin is linked to ugpC group (relation type not given)
* L-Valine/L-Leucine/L-Isoleucine is linked to the complex of K1718_00735 [livF] group (K1718_00735 [livF], K1718_04800 [livF], K1718_05870 [livF], K1718_06070 [livF], K1718_09425 [livF], K1718_16750 [livF], K1718_23675 [livF]) + K1718_00740 [livG] group (K1718_00740 [livG], K1718_04780 [livG], K1718_05865 [livG], K1718_06065 [livG], K1718_09420 [livG], K1718_16120 [livG], K1718_16755 [livG], K1718_21030 [livG], K1718_23680 [livG]) + livM group (livM, K1718_04790 [livM], K1718_05880 [livM], K1718_06060 [livM], K1718_09435 [livM], K1718_16105 [livM], K1718_21035 [livM], K1718_23665 [livM]) + K1718_00750 [livH] group (K1718_00750 [livH], K1718_04785 [livH], K1718_05875 [livH], K1718_06055 [livH], K1718_09430 [livH], K1718_16110 [livH], K1718_16765 [livH], K1718_21040 [livH], K1718_23670 [livH]) + K1718_00725 [livK] group (K1718_00725 [livK], K1718_04795 [livK], K1718_05860 [livK], K1718_06050 [livK], K1718_09415 [livK], K1718_12655 [livK], K1718_16100 [livK], K1718_16770 [livK], K1718_17485 [livK], K1718_21060 [livK], K1718_23660 [livK]) (relation type not given)
* Melibiose/Raffinose/Isomaltotriose is linked to the complex of K1718_01130 [msmX] group (ugpC, K1718_01130 [msmX], K1718_04375 [msmX], K1718_04380 [msmX], K1718_06680 [msmX], K1718_06685 [msmX], K1718_07165 [msmX], K1718_07670 [msmX], K1718_09050 [msmX], K1718_12805 [msmX], K1718_19530 [msmX]) + K1718_07660 [msmG] + K1718_07655 [msmF] + K1718_07650 [msmE] (relation type not given)
* Mannitol/D-Sorbitol is linked to the complex of ugpC group + K1718_06610 [smoG]/K1718_08050 [smoG] + K1718_06615 [smoF] + K1718_06620 [smoE] (relation type not given)
* Glycine/L-Alanine/L-Glutamine is linked to K1718_16115 [natE] (relation type not given)
* Urea is linked to the complex of urtE + urtD + urtC + urtB + urtA (relation type not given)
* Sucrose/Maltose/alpha,alpha-Trehalose is linked to the complex of K1718_05700 [aglE] + K1718_01130 [msmX] group + K1718_05710 [aglG] + K1718_05705 [aglF] (relation type not given)
* Digalacturonate is linked to the complex of K1718_07565 [aguG] + K1718_07570 [aguF] + K1718_07575 [aguE] (relation type not given)
* Aldotetraouronic acid is linked to the complex of K1718_25485 [lplC] + K1718_25490 [lplB] + K1718_25480 [lplA] (relation type not given)
* Oligopeptide is linked to the complex of K1718_20480 [oppF] + K1718_20485 [oppC] + oppB + K1718_20495 [oppA] (relation type not given)
* Dipeptide/Heme/5-Aminolevulinate is linked to the complex of K1718_05495 [dppF] + K1718_05490 [dppD]/K1718_11390 [dppD] + K1718_05485 [dppC] + K1718_05480 [dppB] + K1718_05475 [dppA] (relation type not given)
* alpha,alpha-Trehalose/Maltose is linked to ugpC/K1718_06605 [malK] (relation type not given)
* Nickel(2+) is linked to the complex of K1718_06395 [nikC] + K1718_06400 [nikB] (relation type not given)
* Cellobiose is linked to K1718_01130 [msmX] group (relation type not given)
* Chitobiose is linked to K1718_08085 [chiF] (relation type not given)
* alpha-1,5-L-Arabinobiose/alpha-1,5-L-Arabinotriose/alpha-1,5-L-Arabinotetraose is linked to K1718_01130 [msmX] group (relation type not given)
* Chitobiose is linked to K1718_01130 [msmX] group (relation type not given)
* Phospholipid is linked to the complex of K1718_10895 [mlaF] + K1718_10890 [mlaE] + K1718_10900 [mlaD] (relation type not given)
* D-Glucose/D-Mannose is linked to the complex of K1718_01130 [msmX] group + K1718_01125 [gtsC] group (K1718_01125 [gtsC], K1718_07170 [gtsC], K1718_09055 [gtsC], K1718_27145 [gtsC]) + K1718_01120 [gtsB] group (K1718_01120 [gtsB], K1718_07175 [gtsB], K1718_09060 [gtsB], K1718_27150 [gtsB]) + K1718_01115 [gtsA] group (K1718_01115 [gtsA], K1718_07180 [gtsA], K1718_09065 [gtsA], K1718_27155 [gtsA]) (relation type not given)
* Adenosine/Inosine/Uridine is linked to the complex of K1718_08645 [bmpA] group (K1718_08645 [bmpA], K1718_15265 [bmpA], K1718_24550 [bmpA], K1718_24555 [bmpA]) + K1718_08630 [nupC]/K1718_15270 [nupC]/K1718_24535 [nupC] + K1718_08640 [nupA]/K1718_15280 [nupA]/K1718_24545 [nupA] + K1718_08635 [nupB]/K1718_15275 [nupB]/K1718_24540 [nupB] (relation type not given)
* Zinc cation is linked to the complex of K1718_18040 [znuC] + K1718_18035 [znuB] + K1718_15655 [znuA] (relation type not given)
* Fe2+/Manganese is linked to the complex of K1718_20360 [sitB] + K1718_20350 [sitD] + K1718_20355 [sitC] + K1718_20365 [sitA] (relation type not given)
* D-Xylose is linked to the complex of K1718_00970 [xylG]/K1718_07735 [xylG]/K1718_25595 [xylG] + K1718_00975 [xylH]/K1718_07730 [xylH] + xylF/K1718_07740 [xylF] (relation type not given)
* AI-2/D-Ribose/D-Xylose is linked to the complex of K1718_03895 [rbsA] group (K1718_03895 [rbsA], K1718_06915 [rbsA], K1718_07115 [rbsA], K1718_07970 [rbsA], K1718_19595 [rbsA], K1718_20780 [rbsA], K1718_25580 [rbsA]) + K1718_03900 [rbsC] group (K1718_03900 [rbsC], K1718_06905 [rbsC], K1718_06910 [rbsC], K1718_07125 [rbsC], K1718_07960 [rbsC], K1718_19600 [rbsC], K1718_20785 [rbsC], K1718_25585 [rbsC], K1718_25600 [rbsC]) + K1718_03890 [rbsB] group (K1718_03890 [rbsB], K1718_06920 [rbsB], K1718_07120 [rbsB], K1718_07965 [rbsB], K1718_19605 [rbsB], K1718_20790 [rbsB], K1718_25590 [rbsB]) (relation type not given)
* D-Galactofuranose is linked to the complex of K1718_07050 [ytfQ] + K1718_07045 [ytfR] + K1718_07035 [ytfT]/K1718_07040 [ytfT] (relation type not given)
* Biotin is linked to the complex of K1718_01355 [bioN] + K1718_01360 [bioM] + K1718_01350 [bioY] (relation type not given)
* D-Fructose is linked to the complex of K1718_10755 [frcA] + K1718_10760 [frcC] + K1718_10765 [frcB] (relation type not given)
* D-Rhamnose is linked to the complex of K1718_02890 [rhaT] + K1718_02880 [rhaQ] + K1718_02885 [rhaP] + rhaS (relation type not given)
* Biotin is linked to K1718_01350 [bioY] (relation type not given)
* sn-Glycerol 3-phosphate is linked to the complex of K1718_26040 [ugpC] + ugpE/K1718_02105 [ugpE] + K1718_26050 [ugpA] + K1718_26055 [ugpB] (relation type not given)
* Inositol 1-phosphate is linked to the complex of K1718_11905 [inoK] + K1718_11900 [inoG] + K1718_11895 [inoF] + K1718_11890 [inoE] (relation type not given)
* Glycerol is linked to the complex of K1718_06085 [glpS] + K1718_06100 [glpQ] + K1718_06095 [glpP] + K1718_06080 [glpV] + K1718_06090 [glpT] (relation type not given)

[Genes]
* K1718_06425: extracellular solute-binding protein [K05772]
* K1718_06435: ABC transporter permease [K05773]
* K1718_06430: ATP-binding cassette domain-containing protein [K06857; EC 7.3.2.6]
* K1718_24285: CmpA/NrtA family ABC transporter substrate-binding protein [K15576]
* K1718_27280: CmpA/NrtA family ABC transporter substrate-binding protein [K15576]
* ntrB (K1718_24280): nitrate ABC transporter permease [K15577]
* K1718_27285: ABC transporter permease [K15577]
* K1718_24275: ABC transporter ATP-binding protein [K15578; EC 7.3.2.4]
* K1718_27290: nitrate ABC transporter ATP-binding protein [K15578; EC 7.3.2.4]
* K1718_13145: ABC transporter substrate-binding protein [K15551]
* K1718_13155: ABC transporter permease subunit [K15552]
* K1718_13150: ABC transporter ATP-binding protein [K10831; EC 7.6.2.7]
* K1718_05340: ABC transporter substrate-binding protein [K15598]
* K1718_05335: ABC transporter permease [K15599]
* modA (K1718_01570): molybdate ABC transporter substrate-binding protein [K02020]
* modB (K1718_01565): molybdate ABC transporter permease subunit [K02018]
* modC (K1718_01560): molybdenum ABC transporter ATP-binding protein [K02017; EC 7.3.2.5]
* K1718_03120: extracellular solute-binding protein [K02012]
* K1718_05625: ABC transporter substrate-binding protein [K02012]
* K1718_09350: extracellular solute-binding protein [K02012]
* K1718_21935: ABC transporter substrate-binding protein [K02012]
* K1718_23390: Fe(3+) ABC transporter substrate-binding protein [K02012]
* K1718_23735: ABC transporter substrate-binding protein [K02012]
* K1718_03130: iron ABC transporter permease [K02011]
* K1718_05620: iron ABC transporter permease [K02011]
* K1718_21930: iron ABC transporter permease [K02011]
* K1718_23395: iron ABC transporter permease [K02011]
* K1718_23740: iron ABC transporter permease [K02011]
* K1718_03125: ABC transporter ATP-binding protein [K02010; EC 7.2.2.7]
* K1718_05615: ABC transporter ATP-binding protein [K02010; EC 7.2.2.7]
* K1718_15775: ABC transporter ATP-binding protein [K02010; EC 7.2.2.7]
* K1718_21925: ABC transporter ATP-binding protein [K02010; EC 7.2.2.7]
* K1718_23745: ABC transporter ATP-binding protein [K02010; EC 7.2.2.7]
* K1718_07840: extracellular solute-binding protein [K11069]
* K1718_07830: ABC transporter permease [K11070]
* K1718_07835: ABC transporter permease [K11071]
* K1718_07825: ABC transporter ATP-binding protein [K11072; EC 7.6.2.11]
* K1718_23435: polyamine ABC transporter substrate-binding protein [K11073]
* K1718_23420: ABC transporter permease [K11074]
* K1718_23425: ABC transporter permease subunit [K11075]
* K1718_23430: ABC transporter ATP-binding protein [K11076; EC 7.6.2.16]
* K1718_05670: ABC transporter substrate-binding protein [K02002]
* K1718_07890: ABC transporter substrate-binding protein [K02002]
* K1718_10530: glycine betaine ABC transporter substrate-binding protein [K02002]
* K1718_23605: choline ABC transporter substrate-binding protein [K02002]
* K1718_05675: proline/glycine betaine ABC transporter permease [K02001]
* K1718_07880: ABC transporter permease subunit [K02001]
* K1718_10540: ABC transporter permease subunit [K02001]
* choW (K1718_23600): choline ABC transporter permease subunit [K02001]
* K1718_05680: glycine betaine/L-proline ABC transporter ATP-binding protein [K02000; EC 7.6.2.9]
* K1718_07885: ATP-binding cassette domain-containing protein [K02000; EC 7.6.2.9]
* K1718_10535: glycine betaine/L-proline ABC transporter ATP-binding protein [K02000; EC 7.6.2.9]
* choV (K1718_23595): choline ABC transporter ATP-binding protein [K02000; EC 7.6.2.9]
* ugpC (K1718_05850): sn-glycerol-3-phosphate ABC transporter ATP-binding protein UgpC [K10111; EC 7.5.2.-]
* ugpC (K1718_06020): sn-glycerol-3-phosphate ABC transporter ATP-binding protein UgpC [K10111; EC 7.5.2.-]
* K1718_06605: ABC transporter ATP-binding protein [K10111; EC 7.5.2.-]
* ugpC (K1718_07560): sn-glycerol-3-phosphate ABC transporter ATP-binding protein UgpC [K10111; EC 7.5.2.-]
* ugpC (K1718_16285): sn-glycerol-3-phosphate ABC transporter ATP-binding protein UgpC [K10111; EC 7.5.2.-]
* ugpC (K1718_19230): sn-glycerol-3-phosphate ABC transporter ATP-binding protein UgpC [K10111; EC 7.5.2.-]
* ugpC (K1718_00510): sn-glycerol-3-phosphate ABC transporter ATP-binding protein UgpC [K10112; EC 7.5.2.-]
* K1718_01130: ABC transporter ATP-binding protein [K10112; EC 7.5.2.-]
* K1718_04375: ABC transporter ATP-binding protein [K10112; EC 7.5.2.-]
* K1718_04380: ABC transporter ATP-binding protein [K10112; EC 7.5.2.-]
* ugpC (K1718_04460): sn-glycerol-3-phosphate ABC transporter ATP-binding protein UgpC [K10112; EC 7.5.2.-]
* K1718_06680: ABC transporter ATP-binding protein [K10112; EC 7.5.2.-]
* K1718_06685: ABC transporter ATP-binding protein [K10112; EC 7.5.2.-]
* K1718_07165: ABC transporter ATP-binding protein [K10112; EC 7.5.2.-]
* ugpC (K1718_07430): sn-glycerol-3-phosphate ABC transporter ATP-binding protein UgpC [K10112; EC 7.5.2.-]
* K1718_07670: ABC transporter ATP-binding protein [K10112; EC 7.5.2.-]
* ugpC (K1718_08035): sn-glycerol-3-phosphate ABC transporter ATP-binding protein UgpC [K10112; EC 7.5.2.-]
* K1718_09050: ABC transporter ATP-binding protein [K10112; EC 7.5.2.-]
* K1718_12805: ABC transporter ATP-binding protein [K10112; EC 7.5.2.-]
* K1718_19530: ABC transporter ATP-binding protein [K10112; EC 7.5.2.-]
* ugpC (K1718_25495): sn-glycerol-3-phosphate ABC transporter ATP-binding protein UgpC [K10112; EC 7.5.2.-]
* ugpC (K1718_25615): sn-glycerol-3-phosphate ABC transporter ATP-binding protein UgpC [K10112; EC 7.5.2.-]
* ugpC (K1718_27140): sn-glycerol-3-phosphate ABC transporter ATP-binding protein UgpC [K10112; EC 7.5.2.-]
* K1718_07650: extracellular solute-binding protein [K10117]
* K1718_07655: sugar ABC transporter permease [K10118]
* K1718_07660: carbohydrate ABC transporter permease [K10119]
* K1718_06620: sugar ABC transporter substrate-binding protein [K10227]
* K1718_06615: sugar ABC transporter permease [K10228]
* K1718_06610: carbohydrate ABC transporter permease [K10229]
* K1718_08050: carbohydrate ABC transporter permease [K10229]
* K1718_05700: ABC transporter substrate-binding protein [K10232]
* K1718_05705: sugar ABC transporter permease [K10233]
* K1718_05710: carbohydrate ABC transporter permease [K10234]
* ugpC (K1718_05715): sn-glycerol-3-phosphate ABC transporter ATP-binding protein UgpC [K10235]
* K1718_07575: ABC transporter substrate-binding protein [K17241]
* K1718_07570: sugar ABC transporter permease [K17242]
* K1718_07565: carbohydrate ABC transporter permease [K17243]
* K1718_25480: extracellular solute-binding protein [K17318]
* K1718_25490: sugar ABC transporter permease [K17319]
* K1718_25485: carbohydrate ABC transporter permease [K17320]
* K1718_08085: sugar ABC transporter permease [K17245]
* chvE (K1718_20835): sugar ABC transporter substrate-binding protein [K10546]
* gguB (K1718_20825): sugar ABC transporter permease [K10547]
* gguA (K1718_20830): sugar ABC transporter ATP-binding protein [K10548; EC 7.5.2.-]
* K1718_10900: MlaD family protein [K02067]
* K1718_10890: ABC transporter permease [K02066]
* K1718_10895: ABC transporter ATP-binding protein [K02065]
* K1718_08645: BMP family protein [K07335]
* K1718_15265: BMP family ABC transporter substrate-binding protein [K07335]
* K1718_24550: BMP family ABC transporter substrate-binding protein [K07335]
* K1718_24555: BMP family ABC transporter substrate-binding protein [K07335]
* K1718_08635: ABC transporter permease [K23535]
* K1718_15275: ABC transporter permease [K23535]
* K1718_24540: ABC transporter permease [K23535]
* K1718_08630: ABC transporter permease [K23536]
* K1718_15270: ABC transporter permease [K23536]
* K1718_24535: ABC transporter permease [K23536]
* K1718_08640: ABC transporter ATP-binding protein [K23537]
* K1718_15280: ABC transporter ATP-binding protein [K23537]
* K1718_24545: ABC transporter ATP-binding protein [K23537]
* K1718_01115: ABC transporter substrate-binding protein [K17315]
* K1718_07180: ABC transporter substrate-binding protein [K17315]
* K1718_09065: ABC transporter substrate-binding protein [K17315]
* K1718_27155: ABC transporter substrate-binding protein [K17315]
* K1718_01120: sugar ABC transporter permease [K17316]
* K1718_07175: sugar ABC transporter permease [K17316]
* K1718_09060: sugar ABC transporter permease [K17316]
* K1718_27150: sugar ABC transporter permease [K17316]
* K1718_01125: carbohydrate ABC transporter permease [K17317]
* K1718_07170: carbohydrate ABC transporter permease [K17317]
* K1718_09055: carbohydrate ABC transporter permease [K17317]
* K1718_27145: carbohydrate ABC transporter permease [K17317]
* K1718_03890: sugar ABC transporter substrate-binding protein [K10439]
* K1718_06920: sugar ABC transporter substrate-binding protein [K10439]
* K1718_07120: ABC transporter substrate-binding protein [K10439]
* K1718_07965: substrate-binding domain-containing protein [K10439]
* K1718_19605: substrate-binding domain-containing protein [K10439]
* K1718_20790: substrate-binding domain-containing protein [K10439]
* K1718_25590: substrate-binding domain-containing protein [K10439]
* K1718_03900: ABC transporter permease [K10440]
* K1718_06905: ABC transporter permease [K10440]
* K1718_06910: ABC transporter permease [K10440]
* K1718_07125: ABC transporter permease [K10440]
* K1718_07960: ABC transporter permease [K10440]
* K1718_19600: ABC transporter permease [K10440]
* K1718_20785: ABC transporter permease [K10440]
* K1718_25585: ABC transporter permease [K10440]
* K1718_25600: ABC transporter permease [K10440]
* K1718_03895: sugar ABC transporter ATP-binding protein [K10441; EC 7.5.2.7]
* K1718_06915: sugar ABC transporter ATP-binding protein [K10441; EC 7.5.2.7]
* K1718_07115: ATP-binding cassette domain-containing protein [K10441; EC 7.5.2.7]
* K1718_07970: sugar ABC transporter ATP-binding protein [K10441; EC 7.5.2.7]
* K1718_19595: sugar ABC transporter ATP-binding protein [K10441; EC 7.5.2.7]
* K1718_20780: sugar ABC transporter ATP-binding protein [K10441; EC 7.5.2.7]
* K1718_25580: sugar ABC transporter ATP-binding protein [K10441; EC 7.5.2.7]
* rbsD (K1718_03905): D-ribose pyranase [K06726; EC 5.4.99.62]
* rbsD (K1718_05990): D-ribose pyranase [K06726; EC 5.4.99.62]
* K1718_07050: ABC transporter substrate-binding protein [K23508]
* K1718_07035: ABC transporter permease [K23509]
* K1718_07040: ABC transporter permease [K23509]
* K1718_07045: sugar ABC transporter ATP-binding protein [K10820; EC 7.5.2.9]
* xylF (K1718_00980): D-xylose ABC transporter substrate-binding protein [K10543]
* K1718_07740: sugar ABC transporter substrate-binding protein [K10543]
* K1718_00975: sugar ABC transporter permease [K10544]
* K1718_07730: sugar ABC transporter permease [K10544]
* K1718_00970: ATP-binding cassette domain-containing protein [K10545; EC 7.5.2.10]
* K1718_07735: ATP-binding cassette domain-containing protein [K10545; EC 7.5.2.10]
* K1718_25595: ATP-binding cassette domain-containing protein [K10545; EC 7.5.2.10]
* K1718_10765: sugar ABC transporter substrate-binding protein [K10552]
* K1718_10760: ABC transporter permease [K10553]
* K1718_10755: ATP-binding cassette domain-containing protein [K10554]
* rhaS (K1718_02895): rhamnose ABC transporter substrate-binding protein [K10559]
* K1718_02885: ABC transporter permease [K10560]
* K1718_02880: ABC transporter permease [K10561]
* K1718_02890: sugar ABC transporter ATP-binding protein [K10562; EC 7.5.2.-]
* K1718_11890: extracellular solute-binding protein [K17237]
* K1718_11895: sugar ABC transporter permease [K17238]
* K1718_11900: carbohydrate ABC transporter permease [K17239]
* K1718_11905: ABC transporter ATP-binding protein [K17240]
* K1718_06080: ABC transporter substrate-binding protein [K17321]
* K1718_06095: sugar ABC transporter permease [K17322]
* K1718_06100: carbohydrate ABC transporter permease [K17323]
* K1718_06085: ABC transporter ATP-binding protein [K17324]
* K1718_06090: ABC transporter ATP-binding protein [K17325]
* K1718_26055: extracellular solute-binding protein [K05813]
* K1718_26050: ABC transporter permease subunit [K05814]
* K1718_02105: ABC transporter permease subunit [K05815]
* ugpE (K1718_26045): sn-glycerol-3-phosphate ABC transporter permease UgpE [K05815]
* K1718_26040: sn-glycerol-3-phosphate import ATP-binding protein UgpC [K05816; EC 7.6.2.10]
* K1718_01105: substrate-binding domain-containing protein [K02040]
* K1718_21760: substrate-binding domain-containing protein [K02040]
* pstC (K1718_21755): phosphate ABC transporter permease subunit PstC [K02037]
* pstA (K1718_21750): phosphate ABC transporter permease PstA [K02038]
* pstB (K1718_21745): phosphate ABC transporter ATP-binding protein PstB [K02036; EC 7.3.2.1]
* phnD (K1718_12865): phosphonate ABC transporter substrate-binding protein [K02044]
* phnD (K1718_18990): phosphonate ABC transporter substrate-binding protein [K02044]
* K1718_24460: PhnD/SsuA/transferrin family substrate-binding protein [K02044]
* phnE (K1718_12855): phosphonate ABC transporter, permease protein PhnE [K02042]
* phnE (K1718_12860): phosphonate ABC transporter, permease protein PhnE [K02042]
* phnE (K1718_18980): phosphonate ABC transporter, permease protein PhnE [K02042]
* phnE (K1718_18985): phosphonate ABC transporter, permease protein PhnE [K02042]
* phnC (K1718_12870): phosphonate ABC transporter ATP-binding protein [K02041; EC 7.3.2.2]
* phnC (K1718_18995): phosphonate ABC transporter ATP-binding protein [K02041; EC 7.3.2.2]
* K1718_16030: amino acid ABC transporter substrate-binding protein [K09969]
* K1718_16445: amino acid ABC transporter substrate-binding protein [K09969]
* K1718_16025: ABC transporter permease subunit [K09970]
* K1718_16440: amino acid ABC transporter permease [K09970]
* K1718_00420: amino acid ABC transporter permease [K09971]
* K1718_16020: amino acid ABC transporter permease [K09971]
* K1718_16435: amino acid ABC transporter permease [K09971]
* K1718_16095: amino acid ABC transporter ATP-binding protein [K09972; EC 7.4.2.1]
* K1718_16430: amino acid ABC transporter ATP-binding protein [K09972; EC 7.4.2.1]
* K1718_00725: branched-chain amino acid ABC transporter substrate-binding protein [K01999]
* K1718_04795: ABC transporter substrate-binding protein [K01999]
* K1718_05860: substrate-binding domain-containing protein [K01999]
* K1718_06050: ABC transporter substrate-binding protein [K01999]
* K1718_09415: ABC transporter substrate-binding protein [K01999]
* K1718_12655: branched-chain amino acid ABC transporter substrate-binding protein [K01999]
* K1718_16100: ABC transporter substrate-binding protein [K01999]
* K1718_16770: substrate-binding protein [K01999]
* K1718_17485: ABC transporter substrate-binding protein [K01999]
* K1718_21060: ABC transporter substrate-binding protein [K01999]
* K1718_23660: ABC transporter substrate-binding protein [K01999]
* K1718_00750: branched-chain amino acid ABC transporter permease LivH [K01997]
* K1718_04785: branched-chain amino acid ABC transporter permease [K01997]
* K1718_05875: branched-chain amino acid ABC transporter permease [K01997]
* K1718_06055: branched-chain amino acid ABC transporter permease [K01997]
* K1718_09430: branched-chain amino acid ABC transporter permease [K01997]
* K1718_16110: branched-chain amino acid ABC transporter permease [K01997]
* K1718_16765: branched-chain amino acid ABC transporter permease [K01997]
* K1718_21040: branched-chain amino acid ABC transporter permease [K01997]
* K1718_23670: branched-chain amino acid ABC transporter permease [K01997]
* livM (K1718_00745): high-affinity branched-chain amino acid ABC transporter permease LivM [K01998]
* K1718_04790: branched-chain amino acid ABC transporter permease [K01998]
* K1718_05880: branched-chain amino acid ABC transporter permease [K01998]
* K1718_06060: branched-chain amino acid ABC transporter permease [K01998]
* K1718_09435: branched-chain amino acid ABC transporter permease [K01998]
* K1718_16105: branched-chain amino acid ABC transporter permease [K01998]
* K1718_21035: branched-chain amino acid ABC transporter permease [K01998]
* K1718_23665: branched-chain amino acid ABC transporter permease [K01998]
* K1718_00740: ABC transporter ATP-binding protein [K01995]
* K1718_04780: ABC transporter ATP-binding protein [K01995]
* K1718_05865: ABC transporter ATP-binding protein [K01995]
* K1718_06065: ABC transporter ATP-binding protein [K01995]
* K1718_09420: ABC transporter ATP-binding protein [K01995]
* K1718_16120: ABC transporter ATP-binding protein [K01995]
* K1718_16755: ABC transporter ATP-binding protein [K01995]
* K1718_21030: ABC transporter ATP-binding protein [K01995]
* K1718_23680: ABC transporter ATP-binding protein [K01995]
* K1718_00735: ABC transporter ATP-binding protein [K01996]
* K1718_04800: ABC transporter ATP-binding protein [K01996]
* K1718_05870: ABC transporter ATP-binding protein [K01996]
* K1718_06070: ABC transporter ATP-binding protein [K01996]
* K1718_09425: ABC transporter ATP-binding protein [K01996]
* K1718_16750: ABC transporter ATP-binding protein [K01996]
* K1718_23675: ABC transporter ATP-binding protein [K01996]
* K1718_16115: ABC transporter ATP-binding protein [K11958]
* urtA (K1718_21075): urea ABC transporter substrate-binding protein [K11959]
* urtA (K1718_21245): urea ABC transporter substrate-binding protein [K11959]
* urtB (K1718_21080): urea ABC transporter permease subunit UrtB [K11960]
* urtB (K1718_21250): urea ABC transporter permease subunit UrtB [K11960]
* urtC (K1718_21085): urea ABC transporter permease subunit UrtC [K11961]
* urtC (K1718_21255): urea ABC transporter permease subunit UrtC [K11961]
* urtD (K1718_21090): urea ABC transporter ATP-binding protein UrtD [K11962]
* urtD (K1718_21260): urea ABC transporter ATP-binding protein UrtD [K11962]
* urtE (K1718_21095): urea ABC transporter ATP-binding subunit UrtE [K11963]
* urtE (K1718_21265): urea ABC transporter ATP-binding subunit UrtE [K11963]
* K1718_20495: peptide ABC transporter substrate-binding protein [K15580]
* oppB (K1718_20490): oligopeptide ABC transporter permease OppB [K15581]
* K1718_20485: ABC transporter permease subunit [K15582]
* K1718_20480: ABC transporter ATP-binding protein [K10823]
* K1718_05475: ABC transporter substrate-binding protein [K12368]
* K1718_05480: ABC transporter permease subunit [K12369]
* K1718_05485: ABC transporter permease subunit [K12370]
* K1718_05490: ABC transporter ATP-binding protein [K12371]
* K1718_11390: ATP-binding cassette domain-containing protein [K12371]
* K1718_05495: dipeptide ABC transporter ATP-binding protein [K12372]
* K1718_06400: ABC transporter permease [K15585]
* K1718_06395: ABC transporter permease subunit [K15586]
* K1718_26855: extracellular solute-binding protein [K13893]
* K1718_26860: extracellular solute-binding protein [K13893]
* K1718_26850: microcin C ABC transporter permease YejB [K13894]
* K1718_26845: ABC transporter permease [K13895]
* K1718_26840: ABC transporter ATP-binding protein [K13896]
* K1718_15655: zinc ABC transporter substrate-binding protein [K09815]
* K1718_18035: metal ABC transporter permease [K09816]
* K1718_18040: metal ABC transporter ATP-binding protein [K09817; EC 7.2.2.20]
* K1718_20365: metal ABC transporter substrate-binding protein [K11604]
* K1718_20355: metal ABC transporter permease [K11605]
* K1718_20350: metal ABC transporter permease [K11606]
* K1718_20360: manganese/iron ABC transporter ATP-binding protein [K11607]
* K1718_01350: biotin transporter BioY [K03523]
* K1718_01355: energy-coupling factor transporter transmembrane protein EcfT [K16783]
* K1718_01360: ABC transporter ATP-binding protein [K16784; EC 7.6.2.-]
* K1718_24835: RkpR, polysaccharide export protein [K10107]
* K1718_24825: ABC transporter permease [K09688]
* K1718_24830: ABC transporter ATP-binding protein [K09689; EC 7.6.2.12]
* K1718_14475: lipoprotein-releasing ABC transporter permease subunit [K09808]
* K1718_23065: ABC transporter permease [K09808]
* K1718_14480: ABC transporter ATP-binding protein [K09810; EC 7.6.2.-]
* K1718_23070: ABC transporter ATP-binding protein [K09810; EC 7.6.2.-]
* ccmD (K1718_02085): heme exporter protein CcmD [K02196]
* K1718_02080: heme ABC transporter permease [K02195]
* ccmB (K1718_02075): heme exporter protein CcmB [K02194]
* ccmA (K1718_02070): heme ABC exporter ATP-binding protein CcmA [K02193; EC 7.6.2.5]
* lptF (K1718_17870): LPS export ABC transporter permease LptF [K07091]
* lptG (K1718_17875): LPS export ABC transporter permease LptG [K11720]
* lptB (K1718_25125): LPS export ABC transporter ATP-binding protein [K06861; EC 7.5.2.5]
* K1718_25710: ABC transporter permease subunit [K19341]
* K1718_25705: ABC transporter ATP-binding protein [K19340]
* K1718_02620: ABC transporter permease [K09811]
* ftsE (K1718_02615): cell division ATP-binding protein FtsE [K09812]
* K1718_17690: ABC transporter ATP-binding protein [K11085; EC 7.5.2.6]
* K1718_03770: peptidase domain-containing ABC transporter [K11004]
* K1718_18120: ABC transporter ATP-binding protein/permease [K24821]
* K1718_08450: ABC transporter ATP-binding protein [K18893]
* K1718_08475: ABC transporter ATP-binding protein [K18893]
* K1718_11920: ABC transporter ATP-binding protein [K18893]
* K1718_20110: ABC transporter ATP-binding protein [K18893]
* K1718_12790: type I secretion system permease/ATPase [K12541]
* K1718_15575: ATP-binding cassette domain-containing protein [K12541]
* K1718_15580: ABC transporter transmembrane domain-containing protein [K12541]
* K1718_07470: type I secretion system permease/ATPase [K12536]
* K1718_14660: type I secretion system permease/ATPase [K12536]
* cydC (K1718_17355): thiol reductant ABC exporter subunit CydC [K16012]
* cydD (K1718_17360): thiol reductant ABC exporter subunit CydD [K16013]
